MapMan bin: Cytoskeleton organisation > microfilament network > actin organisation > regulatory protein (SCAB)
Species: Manihot esculenta
Database: MapMan bin assignment (MapMan store resource 540)
Identifier: 20.2.3.1
Parent bin: Cytoskeleton organisation > microfilament network > actin organisation

Genes assigned to this bin (4):
- LOC110609705 (stomatal closure-related actin-binding protein 1)
- LOC110620277 (stomatal closure-related actin-binding protein 3)
- LOC110615868 (stomatal closure-related actin-binding protein 1)
- LOC110621943 (stomatal closure-related actin-binding protein 2)
